Organism: Lachnobacterium bovis. Proteins placed by automatic annotation (unreviewed entries).

Sub-pathway: iminoaspartate from L-aspartate (oxidase route)
Step 1 of 1: L-aspartate oxidase (EC 1.4.3.16). Genes: SAMN02910429_00754 (A0A1H9R3H3)
  L-aspartate + O2 = iminosuccinate + H2O2 [RHEA:25876]

Sub-pathway: nicotinate D-ribonucleotide from nicotinate
Step 1 of 1: nicotinate phosphoribosyltransferase (EC 6.3.4.21). Genes: SAMN02910429_01556 (A0A1H9TAX3)
  5-phospho-alpha-D-ribose 1-diphosphate + nicotinate + ATP + H2O = nicotinate beta-D-ribonucleotide + ADP + phosphate + diphosphate [RHEA:36163]

Sub-pathway: nicotinate D-ribonucleotide from quinolinate
Step 1 of 1: nicotinate-nucleotide diphosphorylase (carboxylating) (EC 2.4.2.19). Genes: SAMN02910429_00753 (A0A1H9R5A6)
  nicotinate beta-D-ribonucleotide + CO2 + diphosphate = quinolinate + 5-phospho-alpha-D-ribose 1-diphosphate + 2 H(+) [RHEA:12733]

Sub-pathway: deamido-NAD(+) from nicotinate D-ribonucleotide
Step 1 of 1: nicotinate-nucleotide adenylyltransferase (EC 2.7.7.18). Genes: nadD (SAMN02910429_00657, A0A1H9QRB2)
  nicotinate beta-D-ribonucleotide + ATP + H(+) = deamido-NAD(+) + diphosphate [RHEA:22860]

Sub-pathway: NAD(+) from deamido-NAD(+) (L-Gln route)
Step 1 of 1: NAD(+) synthase (glutamine-hydrolyzing) (EC 6.3.5.1). Genes: nadE (SAMN02910429_00216, A0A1H9PE04)
  deamido-NAD(+) + L-glutamine + ATP + H2O = L-glutamate + AMP + diphosphate + NAD(+) + H(+) [RHEA:24384]

Not placed at a step:
Other members. Genes: SAMN02910429_00755 (A0A1H9R3H8)

Pathway: NAD(+) biosynthesis (cofactor biosynthesis) in Lachnobacterium bovis.
